EMBL GEMs Kordia jejudonensis SSK3 3: Methionine Metabolism
Organism: Kordia jejudonensis SSK3 3
20 reactions and 15 genes.
The model file names no subsystems; reactions are grouped by the subsystem or pathway that their identifiers have in BiGG, VMH, KEGG or MetaCyc, so a group may be only a fragment of its pathway.

- Acetyl-CoA + L-Homoserine <-> CoA + O Acetyl L homoserine in the cytosol. Homoserine O trans acetylase (EC 2.3.1.31), encoded by WP_046758103.1 or WP_046758122.1.
- Hydrogen sulfide + O Acetyl L homoserine -> Acetate + H+ + L-Homocysteine in the cytosol. O acetylhomoserine  thiol  lyase (EC 2.5.1.49), encoded by WP_046754870.1 or WP_046758122.1.
- S-Adenosyl-L-homocysteine + H2O <-> Adenosine + L-Homocysteine in the cytosol. Adenosylhomocysteinase (EC 3.3.1.1), encoded by WP_046756367.1.
- L-Homocysteine + L-Serine -> L-Cystathionine + H2O in the cytosol. Cystathionine beta synthase (EC 4.2.1.22), encoded by WP_046757939.1 or WP_046758344.1.
- L-Cystathionine + H2O -> 2-Oxobutanoate + L-Cysteine + Ammonium in the cytosol. Cystathionine g lyase (EC 4.4.1.1), encoded by WP_046754870.1.
- L-Cysteine + O Acetyl L homoserine -> Acetate + L-Cystathionine + H+ in the cytosol. Metb1 (EC 2.5.1.48), encoded by WP_046754870.1.
- L-Cystathionine + H2O -> L-Homocysteine + Ammonium + Pyruvate in the cytosol. Cystathionine b-lyase (EC 4.4.1.8), encoded by WP_046758122.1.
- 5-Methyltetrahydrofolate + L-Homocysteine -> H+ + L-Methionine + 5,6,7,8-Tetrahydrofolate in the cytosol. Methionine synthase (EC 2.1.1.13), encoded by WP_053002503.1.
- ATP + H2O + L-Methionine -> S-Adenosyl-L-methionine + Phosphate + Diphosphate in the cytosol. Methionine adenosyltransferase (EC 2.5.1.6), encoded by WP_046758104.1.
- S-Adenosyl-L-methionine + Cytosine <-> S-Adenosyl-L-homocysteine + H+ + 5-Methylcytosine in the cytosol. Cytosine 5 methyltransferase (EC 2.1.1.37), no gene assigned.
- H2O + L-Methionine -> 2-Oxobutanoate + Ammonium + Methanethiol in the cytosol. Methionine g lyase (EC 4.4.1.11), encoded by WP_046755541.1.
- Hydrogen peroxide + L-Methionine -> H2O + L-Methionine Sulfoxide in the cytosol. Methionine oxidation (spontaneous), spontaneous (no gene).
- L-Methionine Sulfoxide + Reduced thioredoxin -> H2O + L-Methionine + Oxidized thioredoxin in the cytosol. L-methionine-S-oxide reductase (EC 1.8.4.14), encoded by WP_046755586.1 or WP_046757843.1 or (WP_046755079.1 and WP_046755586.1) or (WP_046755185.1 and WP_046755586.1).
- Hydrogen peroxide + L-Methionine -> H2O + L-methionine-R-sulfoxide in the cytosol. Methionine oxidation 2 (spontaneous), spontaneous (no gene).
- L-methionine-R-sulfoxide + Reduced thioredoxin -> H2O + L-Methionine + Oxidized thioredoxin in the cytosol. L-methionine-R-sulfoxide reductase (EC 1.8.4.14), encoded by WP_046755586.1 or WP_046757667.1 or (WP_046755079.1 and WP_046758507.1) or (WP_046755185.1 and WP_046758507.1).
- 5-Methyltetrahydrofolate + L-Homocysteine -> L-Methionine + 5,6,7,8-Tetrahydrofolate in the cytosol. METS (EC 2.1.1.13), encoded by WP_053002503.1.
- L-Cysteine + O-Succinyl-L-homoserine -> L-Cystathionine + H+ + Succinate in the cytosol. O-succinylhomoserine lyase (L-cysteine) (EC 2.5.1.48), encoded by WP_046754870.1 or WP_046758122.1.
- L-Homoserine + Succinyl-CoA -> CoA + O-Succinyl-L-homoserine in the cytosol. Homoserine O-succinyltransferase (EC 2.3.1.46), no gene assigned.
- Hydrogen sulfide + O-Succinyl-L-homoserine -> H+ + L-Homocysteine + Succinate in the cytosol. O-succinylhomoserine lyase (H2S) (EC 2.5.1.48), encoded by WP_046754870.1 or WP_046758122.1.
- H2O + O-Succinyl-L-homoserine -> 2-Oxobutanoate + H+ + Ammonium + Succinate in the cytosol. O succinylhomoserine lyase  elimination   reversible (EC 4.2.99.9), encoded by WP_046754870.1.